A KEGG organism pathway
Organism: Emydura macquarii macquarii (eastern short-necked turtle) (Eukaryotes > Animals > Reptiles > Testudines)
Genes are placed on KEGG's reference pathway by orthology. The organism may not use every step.
Only part of this genome's gene assignments is listed here.

[Interactions and regulation (reference wiring, genes placed by orthology)]
  L-Noradrenaline activates ADRB1.
  ADRB1 activates GNAS.
  GNAS activates ADCY1 group (ADCY1, ADCY2, ADCY3, ADCY4, ADCY5, ADCY6, ADCY7, ADCY8, ADCY9).
  ADCY1 group activates RAPGEF3/RAPGEF4.
  RAPGEF3/RAPGEF4 activates MAPK14 group (MAPK14, MAPK13, MAPK11, MAPK12).
  L-Adrenaline activates ADRB1.
  Isoproterenol activates ADRB1.
  KCNK2 binds POPDC2/POPDC3.
  3',5'-Cyclic AMP activates PRKACB/PRKACA and POPDC2/POPDC3.
  PRKACB/PRKACA activates ATP1B1 group (ATP1B1, ATP1B4, ATP1B2, ATP1B3), SLC9A1, KCNQ1/KCNE1/137141939 [KCNQ1], SLC8A3, SCN1B/SCN4B, CACNA1C group (CACNA1C, CACNA1D, CACNA1S, CACNA2D3, CACNG1, CACNG3, CACNG7), RYR2, TNNI3, PLN, PPP1R1A and CREB1 group (CREB1, ATF4, CREB3L2, CREB3L4, CREB3, CREB3L1, CREB3L3, CREB5, ATF6B) by phosphorylation.
  TNNI3 binds TPM4.
  TPM4 binds ACTC1/137159355 [ACTC1].
  ACTC1/137159355 [ACTC1] binds MYH6 group (MYH6, MYL2, MYL3, 137143368 [MYH6_7], 137148239 [MYL4]).
  PLN binds ATP2A3/ATP2A2/ATP2A1.
  PPP1R1A inhibits PPP1CA/PPP1CC/PPP1CB.
  PPP1CA/PPP1CC/PPP1CB activates PLN by dephosphorylation.
  GNAI3/GNAI2/GNAI1 activates MAPK1/MAPK3 and PIK3CG/PIK3R5/PIK3R6.
  PIK3CG/PIK3R5/PIK3R6 activates AKT1/AKT3/AKT2.
  PPP2CB group (PPP2CB, PPP2R1A, PPP2R2D, PPP2R2A, PPP2R2C, PPP2R2B, PPP2R3C, PPP2R3A, PPP2R3B, PPP2R5D, PPP2R5B, PPP2R5E, PPP2R5C, PPP2R5A) inhibits CACNA1C group and RYR2 by dephosphorylation.
  Calcium cation activates CALML4 group (CALML4, CALM1, CALM3, CALM2, CALML6, 137144522 [CALM], 137163117 [CALM]) and RYR2.
  CALML4 group activates CAMK2G group (CAMK2G, CAMK2B, CAMK2D, CAMK2A).
  CAMK2G group activates SCN1B/SCN4B, CACNA1C group and RYR2 by phosphorylation.
  PPP1CA/PPP1CC/PPP1CB inhibits CACNA1C group and RYR2 by dephosphorylation.
  TNNT2 binds TNNI3.
  TNNT2 dissociates from ACTC1/137159355 [ACTC1].
  PPP2CB group inhibits PPP1R1A by dephosphorylation.
  AGTR1/AGTR2 activates 137167121 [GNAQ].
  137167121 [GNAQ] activates PLCB3 group (PLCB3, PLCB2, PLCB4, PLCB1).
  PLCB3 group activates Diacylglycerol and D-myo-Inositol 1,4,5-trisphosphate.
  Diacylglycerol activates PRKCA.
  PRKCA activates PPP1R1A by phosphorylation.
  PRKCA activates MAPK1/MAPK3.
  L-Noradrenaline activates ADRA1B/ADRA1D.
  ADRA1B/ADRA1D activates 137167121 [GNAQ].
  L-Adrenaline activates ADRA1B/ADRA1D.
  PPP2CB group inhibits TNNI3 by dephosphorylation.
  Calcium cation activates PRKCA.

[Genes]
  ATP1B1 (137151739): sodium/potassium-transporting ATPase subunit beta [K01540]
  ATP1B4 (137153112): sodium/potassium-transporting ATPase subunit beta [K01540]
  ATP1B2 (137158011): sodium/potassium-transporting ATPase subunit beta [K01540]
  ATP1B3 (137159403): sodium/potassium-transporting ATPase subunit beta [K01540]
  BCL2 (137166284): apoptosis regulator Bcl-2 [K02161]
  137144522: calmodulin [K02183]
  CALML4 (137158301): calmodulin [K02183]
  CALM1 (137158528): calmodulin [K02183]
  CALM3 (137158855): calmodulin [K02183]
  137163117: calmodulin [K02183]
  CALM2 (137164316): calmodulin [K02183]
  CALML6 (137165765): calmodulin [K02183]
  PRKCA (137152605): classical protein kinase C alpha type [K02677; EC 2.7.11.13]
  PPP2R1A (137152267): serine/threonine-protein phosphatase 2A regulatory subunit A [K03456]
  ADRA1B (137165265): adrenergic receptor alpha-1B [K04136]
  ADRA1D (137143644): adrenergic receptor alpha-1D [K04137]
  ADRB1 (137146025): adrenergic receptor beta-1 [K04141]
  AGTR1 (137157800): angiotensin II receptor type 1 [K04166]
  AGTR2 (137153876): angiotensin II receptor type 2 [K04167]
  PRKACB (137146921): protein kinase A [K04345; EC 2.7.11.11]
  PRKACA (137163540): protein kinase A [K04345; EC 2.7.11.11]
  RAPGEF4 (137153642): Rap guanine nucleotide exchange factor 4 [K04351]
  PPP2R2D (137143604): serine/threonine-protein phosphatase 2A regulatory subunit B [K04354]
  PPP2R2A (137150057): serine/threonine-protein phosphatase 2A regulatory subunit B [K04354]
  PPP2R2C (137158610): serine/threonine-protein phosphatase 2A regulatory subunit B [K04354]
  PPP2R2B (137165219): serine/threonine-protein phosphatase 2A regulatory subunit B [K04354]
  MAPK1 (137147572): mitogen-activated protein kinase 1/3 [K04371; EC 2.7.11.24]
  MAPK3 (137163585): mitogen-activated protein kinase 1/3 [K04371; EC 2.7.11.24]
  ATF4 (137160738): cyclic AMP-dependent transcription factor ATF-4 [K04374]
  PPP2CB (137158934): serine/threonine-protein phosphatase 2A catalytic subunit [K04382; EC 3.1.3.16]
  MAPK14 (137142463): p38 MAP kinase [K04441; EC 2.7.11.24]
  MAPK13 (137142476): p38 MAP kinase [K04441; EC 2.7.11.24]
  MAPK11 (137163888): p38 MAP kinase [K04441; EC 2.7.11.24]
  MAPK12 (137163890): p38 MAP kinase [K04441; EC 2.7.11.24]
  AKT1 (137157598): RAC serine/threonine-protein kinase [K04456; EC 2.7.11.1]
  AKT3 (137157835): RAC serine/threonine-protein kinase [K04456; EC 2.7.11.1]
  AKT2 (137158746): RAC serine/threonine-protein kinase [K04456; EC 2.7.11.1]
  CAMK2G (137146290): calcium/calmodulin-dependent protein kinase (CaM kinase) II [K04515; EC 2.7.11.17]
  CAMK2B (137147921): calcium/calmodulin-dependent protein kinase (CaM kinase) II [K04515; EC 2.7.11.17]
  CAMK2D (137160221): calcium/calmodulin-dependent protein kinase (CaM kinase) II [K04515; EC 2.7.11.17]
  CAMK2A (137165617): calcium/calmodulin-dependent protein kinase (CaM kinase) II [K04515; EC 2.7.11.17]
  GNAI3 (137142479): guanine nucleotide-binding protein G(i) subunit alpha [K04630]
  GNAI2 (137161759): guanine nucleotide-binding protein G(i) subunit alpha [K04630]
  GNAI1 (137163977): guanine nucleotide-binding protein G(i) subunit alpha [K04630]
  GNAS (137157049): guanine nucleotide-binding protein G(s) subunit alpha [K04632]
  137167121: guanine nucleotide-binding protein G(q) subunit alpha [K04634]
  SCN1B (137149469): voltage-gated sodium channel type I beta [K04845]
  SCN4B (137165124): voltage-gated sodium channel type IV beta [K04848]
  CACNA1C (137145465): voltage-dependent calcium channel L type alpha-1C [K04850]
  CACNA1D (137150322): voltage-dependent calcium channel L type alpha-1D [K04851]
  CACNA1S (137142430): voltage-dependent calcium channel L type alpha-1S [K04857]
  CACNA2D3 (137150329): voltage-dependent calcium channel alpha-2/delta-3 [K04860]
  CACNG1 (137152842): voltage-dependent calcium channel gamma-1 [K04866]
  CACNG3 (137144102): voltage-dependent calcium channel gamma-3 [K04868]
  CACNG7 (137151996): voltage-dependent calcium channel gamma-7 [K04872]
  KCNE1 (137164697): potassium voltage-gated channel Isk-related subfamily E member 1 [K04894]
  KCNK2 (137164250): potassium channel subfamily K member 2 [K04913]
  137141939: potassium voltage-gated channel KQT-like subfamily member 1 [K04926]
  KCNQ1 (137148091): potassium voltage-gated channel KQT-like subfamily member 1 [K04926]
  RYR2 (137145149): ryanodine receptor 2 [K04962]
  SLC9A1 (137149723): solute carrier family 9 (sodium/hydrogen exchanger), member 1 [K05742]
  SLC8A3 (137159667): sodium/calcium exchanger 3 [K05849]
  PLN (137152121): phospholamban [K05852]
  ATP2A3 (137146543): P-type Ca2+ transporter type 2A [K05853; EC 7.2.2.10]
  ATP2A2 (137147486): P-type Ca2+ transporter type 2A [K05853; EC 7.2.2.10]
  ATP2A1 (137158575): P-type Ca2+ transporter type 2A [K05853; EC 7.2.2.10]
  PLCB3 (137150250): phosphatidylinositol phospholipase C, beta [K05858; EC 3.1.4.11]
  PLCB2 (137159698): phosphatidylinositol phospholipase C, beta [K05858; EC 3.1.4.11]
  PLCB4 (137164429): phosphatidylinositol phospholipase C, beta [K05858; EC 3.1.4.11]
  PLCB1 (137164432): phosphatidylinositol phospholipase C, beta [K05858; EC 3.1.4.11]
  CREB1 (137153430): cyclic AMP-responsive element-binding protein 1 [K05870]
  PPP1CA (137142625): serine/threonine-protein phosphatase PP1 catalytic subunit [K06269; EC 3.1.3.16]
  PPP1CC (137147453): serine/threonine-protein phosphatase PP1 catalytic subunit [K06269; EC 3.1.3.16]
  PPP1CB (137164172): serine/threonine-protein phosphatase PP1 catalytic subunit [K06269; EC 3.1.3.16]
  RAPGEF3 (137150625): Rap guanine nucleotide exchange factor 3 [K08014]
  ADCY1 (137154607): adenylate cyclase 1 [K08041; EC 4.6.1.1]
  ADCY2 (137167317): adenylate cyclase 2 [K08042; EC 4.6.1.1]
  ADCY3 (137142083): adenylate cyclase 3 [K08043; EC 4.6.1.1]
  ADCY4 (137149824): adenylate cyclase 4 [K08044; EC 4.6.1.1]
  ADCY5 (137153824): adenylate cyclase 5 [K08045; EC 4.6.1.1]
  ADCY6 (137140979): adenylate cyclase 6 [K08046; EC 4.6.1.1]
  ADCY7 (137154916): adenylate cyclase 7 [K08047; EC 4.6.1.1]
  ADCY8 (137141459): adenylate cyclase 8 [K08048; EC 4.6.1.1]
  ADCY9 (137155113): adenylate cyclase 9 [K08049; EC 4.6.1.1]
  PPP1R1A (137144629): protein phosphatase 1 regulatory subunit 1A [K08050]
  CREB5 (137162309): cyclic AMP-responsive element-binding protein 5 [K09047]
  CREB3L2 (137145357): cyclic AMP-responsive element-binding protein 3 [K09048]
  CREB3L4 (137147311): cyclic AMP-responsive element-binding protein 3 [K09048]
  CREB3 (137149895): cyclic AMP-responsive element-binding protein 3 [K09048]
  CREB3L1 (137159402): cyclic AMP-responsive element-binding protein 3 [K09048]
  CREB3L3 (137159714): cyclic AMP-responsive element-binding protein 3 [K09048]
  ATF6B (137161132): cyclic AMP-dependent transcription factor ATF-6 beta [K09049]
  MYL2 (137147353): myosin regulatory light chain 2 [K10351]
  TPM4 (137162011): tropomyosin 4 [K10375]
  PPP2R3C (137144001): serine/threonine-protein phosphatase 2A regulatory subunit B'' [K11583]
  PPP2R3A (137147072): serine/threonine-protein phosphatase 2A regulatory subunit B'' [K11583]
  PPP2R3B (137151449): serine/threonine-protein phosphatase 2A regulatory subunit B'' [K11583]
  PPP2R5D (137143239): serine/threonine-protein phosphatase 2A regulatory subunit B' [K11584]
  PPP2R5B (137150190): serine/threonine-protein phosphatase 2A regulatory subunit B' [K11584]
  PPP2R5E (137157571): serine/threonine-protein phosphatase 2A regulatory subunit B' [K11584]
  PPP2R5C (137157642): serine/threonine-protein phosphatase 2A regulatory subunit B' [K11584]
  PPP2R5A (137164265): serine/threonine-protein phosphatase 2A regulatory subunit B' [K11584]
  TNNI3 (137155729): troponin I, cardiac muscle [K12044]
  TNNT2 (137142399): troponin T, cardiac muscle [K12045]
  137159355: actin, alpha cardiac muscle [K12314]
  ACTC1 (137159584): actin, alpha cardiac muscle [K12314]
  MYL3 (137141531): myosin light chain 3 [K12749]
  137148239: myosin light chain 4 [K12750]
  137143368: myosin heavy chain 6/7 [K17751]
  MYH6 (137143369): myosin heavy chain 6/7 [K17751]
  PIK3CG (137163946): phosphatidylinositol-4,5-bisphosphate 3-kinase catalytic subunit gamma [K21289; EC 2.7.1.153]
  PIK3R5 (137152798): phosphoinositide-3-kinase regulatory subunit 5/6 [K21290]
  PIK3R6 (137152926): phosphoinositide-3-kinase regulatory subunit 5/6 [K21290]
  POPDC2 (137151690): popeye domain-containing protein 2 [K26206]
  POPDC3 (137152053): popeye domain-containing protein 3 [K26207]

The pathway described above: Adrenergic signaling in cardiomyocytes - Emydura macquarii macquarii (eastern short-necked turtle)
KEGG pathway emq04261
Class: Organismal Systems > Circulatory system
